Araha.7834s0009 targets
Arabidopsis halleri, PlantRegMap

Method: promoter motif matches that lie in conserved elements or pass the FunTFBS conservation filter

Targets with a functional binding site (FunTFBS) (77):
Araha.0009s0006, Araha.0097s0005, Araha.0509s0001, Araha.0687s0006, Araha.0740s0007, Araha.0863s0006, Araha.0971s0005, Araha.10766s0008, Araha.10766s0009, Araha.11492s0015, Araha.12215s0008, Araha.12231s0003, Araha.13532s0008, Araha.14227s0012, Araha.14387s0004, Araha.14524s0001, Araha.14813s0016, Araha.1514s0006, Araha.15162s0003, Araha.15162s0004, Araha.15695s0011, Araha.1589s0003, Araha.17879s0005, Araha.17879s0006, Araha.19157s0008,
Araha.2152s0025, Araha.2152s0026, Araha.21693s0001, Araha.23435s0001, Araha.25089s0003, Araha.2616s0001, Araha.2699s0024, Araha.29531s0007, Araha.30022s0007, Araha.3034s0041, Araha.30365s0005, Araha.30759s0004, Araha.3093s0029, Araha.3105s0030, Araha.3105s0031, Araha.3224s0013, Araha.3224s0014, Araha.3365s0023, Araha.33702s0001, Araha.3597s0004, Araha.39269s0002, Araha.4066s0001, Araha.4260s0006, Araha.4309s0015, Araha.43717s0001,
Araha.4439s0003, Araha.4532s0004, Araha.4629s0027, Araha.4629s0028, Araha.4685s0003, Araha.4687s0006, Araha.48377s0001, Araha.4890s0002, Araha.5154s0004, Araha.5271s0003, Araha.5854s0001, Araha.5854s0002, Araha.6365s0012, Araha.7037s0004, Araha.7109s0003, Araha.7254s0006, Araha.7395s0008, Araha.7423s0006, Araha.7513s0007, Araha.7513s0008, Araha.7517s0012, Araha.7517s0013, Araha.8678s0002, Araha.8830s0004, Araha.9089s0005,
Araha.9089s0007, Araha.9365s0001

Targets with a motif in a conserved element (146):
Araha.3147s0013, Araha.22620s0003, Araha.26987s0001, Araha.3597s0010, Araha.14454s0001, Araha.9614s0011, Araha.17825s0009, Araha.5292s0003, Araha.6022s0017, Araha.10017s0007, Araha.10772s0003, Araha.16400s0002, Araha.6095s0006, Araha.17825s0001, Araha.15449s0002, Araha.15624s0009, Araha.12224s0007, Araha.3034s0039, Araha.10564s0003, Araha.0898s0004, Araha.3597s0022, Araha.2901s0004, Araha.1773s0002, Araha.19218s0008, Araha.10219s0008,
Araha.5904s0007, Araha.9536s0001, Araha.10914s0008, Araha.9436s0003, Araha.8488s0008, Araha.2056s0009, Araha.3403s0018, Araha.17470s0011, Araha.17470s0010, Araha.3362s0036, Araha.3975s0005, Araha.10415s0019, Araha.23826s0001, Araha.12210s0007, Araha.4531s0024, Araha.14540s0009, Araha.16597s0004, Araha.4590s0004, Araha.4703s0001, Araha.23599s0004, Araha.16798s0001, Araha.39649s0001, Araha.25974s0002, Araha.13143s0001, Araha.3134s0017,
Araha.3597s0009, Araha.6257s0019, Araha.14034s0001, Araha.18278s0010, Araha.1153s0006, Araha.14240s0003, Araha.4647s0019, Araha.6003s0011, Araha.6699s0012, Araha.6467s0002, Araha.3365s0018, Araha.12255s0003, Araha.3224s0003, Araha.10595s0003, Araha.27592s0001, Araha.7283s0015, Araha.9743s0005, Araha.3199s0012, Araha.22395s0001, Araha.11735s0005, Araha.18459s0009, Araha.0418s0004, Araha.18278s0008, Araha.2637s0001, Araha.2637s0022,
Araha.0890s0002, Araha.19731s0001, Araha.6022s0011, Araha.6257s0011, Araha.12053s0018, Araha.43210s0002, Araha.6467s0003, Araha.11211s0002, Araha.35673s0002, Araha.4531s0023, Araha.10424s0001, Araha.9672s0002, Araha.0436s0003, Araha.31279s0005, Araha.6538s0007, Araha.5103s0005, Araha.2773s0006, Araha.27649s0003, Araha.5348s0012, Araha.10347s0003, Araha.25336s0004, Araha.36101s0002, Araha.4654s0001, Araha.2310s0002, Araha.26667s0007,
Araha.1819s0007, Araha.11735s0004, Araha.18004s0009, Araha.15447s0012, Araha.1164s0006, Araha.16798s0002, Araha.0881s0012, Araha.3685s0008, Araha.24158s0011, Araha.31626s0003, Araha.25503s0001, Araha.18319s0004, Araha.8490s0005, Araha.20457s0002, Araha.7805s0002, Araha.3034s0013, Araha.1306s0001, Araha.31279s0004, Araha.12053s0017, Araha.5777s0011, Araha.14034s0006, Araha.5777s0010, Araha.26667s0006, Araha.3224s0002, Araha.8306s0001,
Araha.1135s0011, Araha.9581s0002, Araha.5421s0002, Araha.2546s0003, Araha.10310s0008, Araha.13525s0016, Araha.12913s0003, Araha.23567s0004, Araha.21010s0016, Araha.8521s0001, Araha.6542s0002, Araha.23747s0001, Araha.16400s0003, Araha.24158s0010, Araha.11551s0020, Araha.10789s0002, Araha.15719s0013, Araha.1503s0016, Araha.0550s0028, Araha.5513s0002, Araha.7076s0001
